L-arabinose degradation via L-ribulose in Chryseobacterium oranimense

Class: Carbohydrate degradation. Proteins placed by automatic annotation (unreviewed entries).

Sub-pathway: D-xylulose 5-phosphate from L-arabinose (bacterial route)
Step 1 of 3: L-arabinose isomerase (EC 5.3.1.4). Genes: araA (SAMN05421866_0371, A0A1M5JM45)
  beta-L-arabinopyranose = L-ribulose [RHEA:14821]
Step 2 of 3: ribulokinase (EC 2.7.1.16). Genes: SAMN05421866_0373 (A0A1M5JN09)
  L-ribulose + ATP = L-ribulose 5-phosphate + ADP + H(+) [RHEA:22072]
